Organism: Terriglobus albidus. Proteins placed by automatic annotation (unreviewed entries).

Sub-pathway: FAD from FMN
Step 1 of 1: FAD synthase (EC 2.7.7.2); riboflavin kinase (EC 2.7.1.26). Genes: FTW19_18850 (A0A5B9EFH0)
  FMN + ATP + H(+) = FAD + diphosphate [RHEA:17237]
  riboflavin + ATP = FMN + ADP + H(+) [RHEA:14357]

Pathway: FAD biosynthesis (cofactor biosynthesis) in Terriglobus albidus.
